Arginine and proline metabolism in Enterobacter kobei
Subsystem of EMBL GEMs Enterobacter kobei, a genome-scale metabolic model of Enterobacter kobei. It holds 42 reactions and 43 genes.
The model file names no subsystems; reactions are grouped by the subsystem or pathway that their identifiers have in BiGG, VMH, KEGG or MetaCyc, so a group may be only a fragment of its pathway.

- N2-Acetyl-L-ornithine + H2O → Acetate + Ornithine in the cytosol. Acetylornithine deacetylase (EC 3.5.1.16), encoded by WP_088219327.1 or WP_088222121.1.
- Carbamoyl phosphate + Ornithine ⇌ L-Citrulline + H+ + Phosphate in the cytosol. Ornithine carbamoyltransferase (EC 2.1.3.3), encoded by WP_088220622.1.
- L-Aspartate + ATP + L-Citrulline → AMP + N(omega)-(L-Arginino)succinate + H+ + Diphosphate in the cytosol. Argininosuccinate synthase (EC 6.3.4.5), encoded by WP_088221693.1 or WP_088222119.1.
- N(omega)-(L-Arginino)succinate ⇌ L-Arginine + Fumarate in the cytosol. Argininosuccinate lyase (EC 4.3.2.1), encoded by WP_088221693.1 or WP_088222119.1.
- L-Arginine + H+ → Agmatine + CO2 in the cytosol. Arginine decarboxylase (EC 4.1.1.19), encoded by WP_088220773.1.
- Agmatine + H2O → Putrescine + Urea in the cytosol. Agmatinase (EC 3.5.3.11), encoded by WP_088220774.1.
- 2-Oxoglutarate + Putrescine → 4-Aminobutanal + L-Glutamate in the cytosol. Putrescine Transaminase (EC 2.6.1.82), no gene assigned.
- 4-Aminobutanal + H2O + NAD+ → 4-Aminobutanoate + 2 H+ + NADH in the cytosol. Aminobutyraldehyde dehydrogenase (EC 1.2.1.3), encoded by WP_088218525.1.
- 4-Aminobutanoate + 2-Oxoglutarate → L-Glutamate + Succinic semialdehyde in the cytosol. 4-aminobutyrate transaminase (EC 2.6.1.19), encoded by WP_088221022.1.
- Acetyl-CoA + L-Glutamate → N-Acetyl-L-glutamate + CoA + H+ in the cytosol. N-acetylglutamate synthase (EC 2.3.1.1), encoded by WP_088221429.1.
- N-Acetyl-L-glutamate + ATP → N-Acetyl-L-glutamyl 5-phosphate + ADP in the cytosol. Acetylglutamate kinase (EC 2.7.2.8), encoded by WP_088222221.1.
- N-Acetyl-L-glutamate 5-semialdehyde + NADP+ + Phosphate ⇌ N-Acetyl-L-glutamyl 5-phosphate + H+ + NADPH in the cytosol. N-acetyl-g-glutamyl-phosphate reductase (EC 1.2.1.38), encoded by WP_088222120.1.
- N2-Acetyl-L-ornithine + 2-Oxoglutarate ⇌ N-Acetyl-L-glutamate 5-semialdehyde + L-Glutamate in the cytosol. Acetylornithine transaminase (EC 2.6.1.11), encoded by WP_088221296.1 or WP_088222056.1.
- N-Acetyl-L-glutamate 5-semialdehyde + H2O → Acetate + L-Glutamate 5-semialdehyde in the cytosol. N-acetylornithine deacetylase, encoded by WP_088219327.1 or WP_088222121.1.
- L-Glutamate 5-semialdehyde → 1-Pyrroline-5-carboxylate + H+ + H2O in the cytosol. L-glutamate 5-semialdehyde dehydratase (spontaneous), spontaneous (no gene).
- 1-Pyrroline-5-carboxylate + 2 H2O + NAD+ → L-Glutamate + H+ + NADH in the cytosol. 1-pyrroline-5-carboxylate dehydrogenase (EC 1.5.1.12), encoded by WP_088219702.1.
- ATP + L-Glutamate → ADP + L-Glutamate 5-phosphate in the cytosol. Glutamate 5-kinase (EC 2.7.2.11), encoded by WP_088220345.1.
- L-Glutamate 5-phosphate + H+ + NADPH → L-Glutamate 5-semialdehyde + NADP+ + Phosphate in the cytosol. Glutamate-5-semialdehyde dehydrogenase (EC 1.2.1.41), encoded by WP_088220344.1.
- L-Glutamate + 2-keto-4-methylthiobutyrate → 2-Oxoglutarate + L-Methionine in the cytosol. 2-keto-4-methylthiobutyrate transamination (EC 2.6.1.5, 2.6.1.57), encoded by WP_088219828.1 or WP_088220900.1.
- 2-Oxoglutarate + N2-Succinyl-L-ornithine → L-Glutamate + N2-Succinyl-L-glutamate 5-semialdehyde in the cytosol. Succinylornithine transaminase (EC 2.6.1.81), encoded by WP_088221296.1 or WP_088222053.1 or WP_088222056.1.
- H2O + NAD+ + N2-Succinyl-L-glutamate 5-semialdehyde → 2 H+ + NADH + N2-Succinyl-L-glutamate in the cytosol. Succinylglutamic semialdehyde dehydrogenase (EC 1.2.1.71), encoded by WP_088222054.1.
- H2O + N2-Succinyl-L-glutamate → L-Glutamate + Succinate in the cytosol. Succinylglutamate desuccinylase (EC 3.5.1.96), encoded by WP_088222052.1.
- 1-Pyrroline-5-carboxylate + 2 H+ + NADPH → NADP+ + L-Proline in the cytosol. Pyrroline-5-carboxylate reductase (EC 1.5.1.2), encoded by WP_088220278.1.
- FAD + L-Proline → 1-Pyrroline-5-carboxylate + FADH2 + H+ in the cytosol. Proline dehydrogenase (EC 1.5.99.8), encoded by WP_088219702.1.
- H+ + NADH + Succinic semialdehyde ⇌ Gamma-hydroxybutyrate + NAD+ in the cytosol. Gamma-hydroxybutyrate dehydrogenase (NADH) (EC 1.1.1.61), encoded by WP_088222201.1.
- H2O + NAD+ + Succinic semialdehyde → 2 H+ + NADH + Succinate in the cytosol. Succinate-semialdehyde dehydrogenase (NAD) (EC 1.2.1.24), encoded by WP_088220665.1 or WP_088221646.1 or WP_088222097.1.
- H2O + NADP+ + Succinic semialdehyde → 2 H+ + NADPH + Succinate in the cytosol. Succinate-semialdehyde dehydrogenase (NADP) (EC 1.2.1.79), encoded by WP_088220665.1 or WP_088221646.1 or WP_088222097.1.
- S-Adenosylmethioninamine + Putrescine → 5-Methylthioadenosine + H+ + Spermidine in the cytosol. Spermidine synthase (EC 2.5.1.16), encoded by WP_088220838.1.
- 5-Methylthioadenosine + H2O → 5-Methylthio-D-ribose + Adenine in the cytosol. Methylthioadenosine nucleosidase (EC 3.2.2.9), encoded by WP_088220866.1.
- 5-Methylthio-D-ribose + ATP → ADP + H+ + 5-Methylthio-5-deoxy-D-ribose 1-phosphate in the cytosol. 5-methylthioribose kinase (EC 2.7.1.100), encoded by WP_088219313.1.
- 5-Methylthio-5-deoxy-D-ribose 1-phosphate ⇌ 5-Methylthio-5-deoxy-D-ribulose 1-phosphate in the cytosol. 5-methylthioribose-1-phosphate isomerase (EC 5.3.1.23), encoded by WP_088219312.1.
- 5-Methylthio-5-deoxy-D-ribulose 1-phosphate → H2O + 2,3-diketo-5-methylthio-1-phosphopentane in the cytosol. 5-Methylthio-5-deoxy-D-ribulose 1-phosphate dehydratase (EC 4.2.1.109), encoded by WP_088220066.1.
- 3 H2O + 2 NAD+ + 2,3-diketo-5-methylthio-1-phosphopentane → Formate + 4 H+ + 2 NADH + Phosphate + 2-keto-4-methylthiobutyrate in the cytosol. 2,3-diketo-5-methylthio-1-phosphopentane degradation reaction, no gene assigned.
- ATP + Reduced glutathione + Spermidine → ADP + Glutathionylspermidine + H+ + Phosphate in the cytosol. Glutathionylspermidine synthetase (EC 6.3.1.8, 6.3.1.9), encoded by WP_088221811.1.
- Glutathionylspermidine + H2O → Reduced glutathione + Spermidine in the cytosol. Glutathionylspermidine amidase (EC 3.5.1.-, 3.5.1.78), encoded by WP_088221811.1.
- L-Arginine + Succinyl-CoA → CoA + H+ + N2-Succinyl-L-arginine in the cytosol. Arginine succinyltransferase (EC 2.3.1.109), encoded by WP_088222055.1.
- 2 H+ + 2 H2O + N2-Succinyl-L-arginine → CO2 + 2 Ammonium + N2-Succinyl-L-ornithine in the cytosol. Succinylarginine dihydrolase (EC 3.5.3.23), encoded by WP_088222053.1 or WP_088222056.1.
- H+ + Ornithine → CO2 + Putrescine in the cytosol. Ornithine Decarboxylase (EC 4.1.1.17), encoded by WP_088219966.1 or WP_088221317.1.
- S-Adenosyl-L-methionine + H+ → S-Adenosylmethioninamine + CO2 in the cytosol. Adenosylmethionine decarboxylase (EC 4.1.1.50), encoded by WP_088220837.1.
- H2O + L-Prolinylglycine → Glycine + L-Proline in the cytosol. Aminopeptidase (pro-gly), encoded by WP_088219538.1 or WP_088219745.1 or WP_088220349.1 or WP_088220630.1.
- L-Arginine + H+ → Agmatine + CO2 in the periplasm. Arginine decarboxylase (EC 4.1.1.19), encoded by WP_088220773.1.
- 2 ATP + L-Glutamine + H2O + Bicarbonate → 2 ADP + Carbamoyl phosphate + L-Glutamate + 2 H+ + Phosphate in the cytosol. Carbamoyl-phosphate synthase (glutamine-hydrolysing) (EC 6.3.5.5), encoded by WP_088220744.1 or WP_088220745.1 or (WP_088220744.1 and WP_088220745.1).